Pathway: Sulfur metabolism - Lelliottia amnigena
KEGG pathway laz00920
Organism: Lelliottia amnigena (Prokaryotes > Bacteria > Enterobacteria > Lelliottia)
Genes are placed on KEGG's reference pathway by orthology. The organism may not use every step.
Class: Metabolism > Energy metabolism

Assimilatory sulfate reduction, sulfate => H2S (module M00176, complete in this genome):
Step 1: Sulfate <=> Adenylyl sulfate. ATP + Sulfate <=> Diphosphate + Adenylyl sulfate (R00529, EC 2.7.7.4). Catalysed by sulfate adenylyltransferase subunit 1: A8A57_16700; sulfate adenylyltransferase subunit 2: A8A57_16705.
Step 2: Adenylyl sulfate => 3'-Phosphoadenylyl sulfate. ATP + Adenylyl sulfate <=> ADP + 3'-Phosphoadenylyl sulfate (R00509, EC 2.7.1.25). Catalysed by adenylylsulfate kinase: A8A57_16695.
Step 3: 3'-Phosphoadenylyl sulfate => Sulfite. Thioredoxin + 3'-Phosphoadenylyl sulfate <=> Thioredoxin disulfide + Sulfite + Adenosine 3',5'-bisphosphate (R02021, EC 1.8.4.8). Catalysed by phosphoadenosine phosphosulfate reductase: A8A57_16720.
Step 4: Sulfite <=> Hydrogen sulfide. Hydrogen sulfide + 3 NADP+ + 3 H2O <=> Sulfite + 3 NADPH + 3 H+ (R00858, EC 1.8.1.2). Catalysed by sulfite reductase (NADPH) flavoprotein alpha-component: A8A57_16730; sulfite reductase (NADPH) hemoprotein beta-component: A8A57_16725.

Cysteine biosynthesis, serine => cysteine (module M00021, complete in this genome):
Step 1: L-Serine => O-Acetyl-L-serine. L-Serine + Acetyl-CoA <=> O-Acetyl-L-serine + CoA (R00586, EC 2.3.1.30). Catalysed by serine O-acetyltransferase: A8A57_00780.
Step 2: O-Acetyl-L-serine + Hydrogen sulfide => L-Cysteine. O-Acetyl-L-serine + Hydrogen sulfide <=> L-Cysteine + Acetate (R00897, EC 2.5.1.47). Catalysed by cysteine synthase: A8A57_15190.

Further reactions:
  3'-Phosphoadenylyl sulfate => Adenylyl sulfate. 3'-Phosphoadenylyl sulfate + H2O <=> Adenylyl sulfate + Orthophosphate (R00508, EC 3.1.3.7). Catalysed by 3'(2'), 5'-bisphosphate nucleotidase: A8A57_02270.
  O-Succinyl-L-homoserine + Hydrogen sulfide => Succinate + L-Homocysteine. O-Succinyl-L-homoserine + Hydrogen sulfide <=> L-Homocysteine + Succinate (R01288, EC 2.5.1.48). Catalysed by cystathionine gamma-synthase: A8A57_21035.
  Dimethyl sulfoxide => Dimethyl sulfide. Dimethyl sulfide + Menaquinone + H2O <=> Dimethyl sulfoxide + Menaquinol (R09501, EC 1.8.5.3). Catalysed by anaerobic dimethyl sulfoxide reductase subunit A: A8A57_07625; anaerobic dimethyl sulfoxide reductase subunit B: A8A57_07630, A8A57_09875; anaerobic dimethyl sulfoxide reductase subunit C: A8A57_07635.
  Thiosulfate => Sulfite. Thiosulfate + Cyanide ion <=> Sulfite + Thiocyanate (R01931, EC 2.8.1.1). Catalysed by thiosulfate/3-mercaptopyruvate sulfurtransferase: A8A57_15580; thiosulfate sulfurtransferase: A8A57_19945.
  L-Homoserine => O-Succinyl-L-homoserine. Succinyl-CoA + L-Homoserine <=> CoA + O-Succinyl-L-homoserine (R01777, EC 2.3.1.46). Catalysed by homoserine O-succinyltransferase/O-acetyltransferase: A8A57_01320.
  Taurine => Sulfite. Taurine + 2-Oxoglutarate + Oxygen <=> Sulfite + Aminoacetaldehyde + Succinate + CO2 (R05320, EC 1.14.11.17). Catalysed by taurine dioxygenase: A8A57_04455.
  Alkanesulfonate => Sulfite. Alkanesulfonate + Reduced FMN + Oxygen <=> Aldehyde + FMN + Sulfite + H2O (R07210, EC 1.14.14.5). Catalysed by FMN reductase: A8A57_07820; alkanesulfonate monooxygenase: A8A57_07810.
  Methanesulfonic acid => Sulfite. Methanesulfonic acid + Reduced FMN + Oxygen <=> FMN + Sulfite + H2O + Formaldehyde (R10206, EC 1.14.14.34, 1.14.14.5). Catalysed by FMN reductase: A8A57_07820; alkanesulfonate monooxygenase: A8A57_07810.

Other genes on the map:
  A8A57_15235: thiosulfate transporter subunit [K02048]
  A8A57_21140: sulfate transporter subunit [K23163]
  A8A57_15230: sulfate ABC transporter permease subunit CysT [K02046]
  A8A57_15225: sulfate ABC transporter permease subunit CysW [K02047]
  A8A57_15220: sulfate ABC transporter ATP-binding protein [K02045; EC 7.3.2.3]
  A8A57_04440: taurine ABC transporter substrate-binding protein [K15551]
  A8A57_04450: taurine transporter subunit [K15552]
  tauB (A8A57_04445): taurine transporter ATP-binding subunit [K10831; EC 7.6.2.7]
  A8A57_07815: aliphatic sulfonate ABC transporter substrate-binding protein [K15553]
  ssuC (A8A57_07805): alkanesulfonate transporter permease subunit [K15554]
  A8A57_07800: aliphatic sulfonates ABC transporter ATP-binding protein [K15555; EC 7.6.2.14]

Modules complete in this genome:
  Cysteine biosynthesis, serine => cysteine (M00021)
  Assimilatory sulfate reduction, sulfate => H2S (M00176)
